# Protein homeostasis > protein quality control > cytosolic  Hsp70 chaperone system > nucleotide exchange factor (BAG)

Organism: Asparagus officinalis
Source: MapMan bin assignment (PLAZA 5.0)

Genes assigned to this bin (6):
evm.TU.AsparagusV1_01.802.V1.1, evm.TU.AsparagusV1_02.286.V1.1, evm.TU.AsparagusV1_04.1224.V1.1, evm.TU.AsparagusV1_04.3028.V1.1, evm.TU.AsparagusV1_07.3448.V1.1, evm.TU.AsparagusV1_08.3404.V1.1

Identifier: 19.1.5.4
Parent bin: Protein homeostasis > protein quality control > cytosolic  Hsp70 chaperone system
